Organism: Novibacillus thermophilus SG-1, genome GCF_002005165.1 (Bacilli); 7 of 12 orthologous groups of one pathway present.

- MenF, Isochorismate synthase (COG1169; EC 5.4.4.2): B0W44_RS12820 (WP_077720377.1, 464 aa)
  chorismate = isochorismate
- MenD, 2-succinyl-5-enolpyruvyl-6-hydroxy-3-cyclohexene-1-carboxylate synthase (COG1165; EC 2.2.1.9): B0W44_RS12825 (WP_077720378.1, 592 aa)
  isochorismate + 2-oxoglutarate + H(+) = 5-enolpyruvoyl-6-hydroxy-2-succinyl-cyclohex-3-ene-1-carboxylate + CO2
- MenH, 2-succinyl-6-hydroxy-2,4-cyclohexadiene-1-carboxylate synthase (COG0596; EC 4.2.99.20): B0W44_RS01655 (WP_077718499.1, 289 aa), B0W44_RS07995 (WP_077719609.1, 290 aa), B0W44_RS08420 (WP_077719674.1, 321 aa), B0W44_RS12830 (WP_077720379.1, 269 aa), B0W44_RS15360 (WP_077720795.1, 360 aa)
  5-enolpyruvoyl-6-hydroxy-2-succinyl-cyclohex-3-ene-1-carboxylate = (1R,6R)-6-hydroxy-2-succinyl-cyclohexa-2,4-diene-1-carboxylate + pyruvate
- MenE/FadK, O-succinylbenzoic acid-CoA ligase (COG0318; EC 6.2.1.26): B0W44_RS03155 (WP_077718737.1, 564 aa), B0W44_RS03380 (WP_077718774.1, 543 aa), B0W44_RS12840 (WP_077721390.1, 493 aa)
  2-succinylbenzoate + ATP + CoA = 2-succinylbenzoyl-CoA + AMP + diphosphate
- MenB, 1,4-dihydroxy-2-naphthoyl-CoA synthase (COG0447; EC 4.1.3.36): B0W44_RS12835 (WP_077720380.1, 272 aa)
  2-succinylbenzoyl-CoA + H(+) = 1,4-dihydroxy-2-naphthoyl-CoA + H2O
- FadM, 1,4-dihydroxy-2-naphthoyl-CoA hydrolase (COG0824; EC 3.1.2.28): B0W44_RS03810 (WP_228441492.1, 141 aa), B0W44_RS03965 (WP_077718874.1, 134 aa), B0W44_RS09720 (WP_077719866.1, 132 aa)
  1,4-dihydroxy-2-naphthoyl-CoA + H2O = 1,4-dihydroxy-2-naphthoate + CoA + H(+)
- MenA, 1,4-dihydroxy-2-naphthoate polyprenyltransferase (COG1575; EC 2.5.1.74): B0W44_RS12815 (WP_077720376.1, 313 aa)
  an all-trans-polyprenyl diphosphate + 1,4-dihydroxy-2-naphthoate + H(+) = a 2-demethylmenaquinol + CO2 + diphosphate
Not found in this genome: MenC (COG1441), MqnA (COG1427), Add (COG1816), MtnN (COG0775), MqnD (COG2107)

Pathway or system: Menaquinone biosynthesis.
